Organism: Saccharomyces cerevisiae

Inferred computationally, by protein orthology, from the curated human pathway; names of forms and residue numbers follow that pathway's proteins.

Steps, following the curated links (steps without a link are placed after those that make their inputs):

Step 1. CDC14A,B bind MAPK6
Reaction: Homologues of p-3S,T MAPK6 + CDC14 → p-3S,T MAPK6:CDC14A,B
Compartment: nucleoplasm
Where:
  Homologues of p-3S,T MAPK6 = any of p-3S,T MAPK6 (SMK1), p-3S,T MAPK6 (SLT2)
  p-3S,T MAPK6 (SMK1): with O-phospho-L-serine at 684, O-phospho-L-serine at 688, O-phospho-L-threonine at 698, O-phospho-L-serine at 705
  p-3S,T MAPK6 (SLT2): with O-phospho-L-serine at 684, O-phospho-L-serine at 688, O-phospho-L-threonine at 698, O-phospho-L-serine at 705
  p-3S,T MAPK6:CDC14A,B = complex of Homologues of p-3S,T MAPK6, CDC14
Evidence (PubMed): 20236090, 18235225

Step 2. CDC14A,B dephosphorylate p-3S,T MAPK6
Reaction: p-3S,T MAPK6:CDC14A,B + H2O → Pi + MAPK6:CDC14A,B
Compartment: nucleoplasm
Catalysed by: p-3S,T MAPK6:CDC14A,B, protein serine/threonine phosphatase activity (active unit: CDC14) (EC 3.1.3.16)
Where:
  MAPK6:CDC14A,B = complex of Homologues of MAPK6, CDC14
  Homologues of MAPK6 = any of MAPK6 (SMK1), MAPK6 (SLT2)
Evidence (PubMed): 20236090, 18235225

Step 3. Autophosphorylation of PAK1,2,3
Reaction: CDC42:GTP,RAC1:GTP:PAK1,PAK2,PAK3 [plasma membrane] + 2 ATP [cytosol] → p-S,T-PAK1,2,3 [cytosol] + 2 ADP [cytosol] + 3 Active RAC1/CDC42 [plasma membrane]
Catalysed by: CDC42:GTP,RAC1:GTP:PAK1,PAK2,PAK3 [plasma membrane], protein serine/threonine kinase activity (EC 2.7.11.-)
Where:
  CDC42:GTP,RAC1:GTP:PAK1,PAK2,PAK3 = any of RAC1:GTP,CDC42:GTP:PAK1, CDC42:GTP,RAC1:GTP:PAK2, CDC42:GTP,RAC1:GTP:PAK3
  RAC1:GTP,CDC42:GTP:PAK1 = complex of Homologues of PAK1, Active RAC1/CDC42
  Homologues of PAK1 = any of PAK1 (CLA4), PAK1 (STE20), PAK1 (SKM1)
  Active RAC1/CDC42 = any of CDC42:GTP, RAC1:GTP
  CDC42:GTP = complex of CDC42, GTP
  RAC1:GTP = complex of GTP, RAC1 (RHO5)
  CDC42:GTP,RAC1:GTP:PAK2 = complex of Active RAC1/CDC42, Homologues of PAK2
  Homologues of PAK2 = any of PAK2 (CLA4), PAK2 (STE20), PAK2 (SKM1)
  CDC42:GTP,RAC1:GTP:PAK3 = complex of PAK3 (STE20), Active RAC1/CDC42
  p-S,T-PAK1,2,3 = any of Homologues of p-S144,T423-PAK1, Homologues of p-S141,T402-PAK2, p-S154,T436-PAK3 (STE20)
  Homologues of p-S144,T423-PAK1 = any of p-S144,T423-PAK1 (CLA4), p-S144,T423-PAK1 (STE20), p-S144,T423-PAK1 (SKM1)
  p-S144,T423-PAK1 (CLA4): with O-phospho-L-serine at 144, O-phospho-L-threonine at 423
  p-S144,T423-PAK1 (STE20): with O-phospho-L-serine at 144, O-phospho-L-threonine at 423
  p-S144,T423-PAK1 (SKM1): with O-phospho-L-serine at 144, O-phospho-L-threonine at 423
  Homologues of p-S141,T402-PAK2 = any of p-S141,T402-PAK2 (CLA4), p-S141,T402-PAK2 (STE20), p-S141,T402-PAK2 (SKM1)
  p-S141,T402-PAK2 (CLA4): with O-phospho-L-serine at 141, O-phospho-L-threonine at 402
  p-S141,T402-PAK2 (STE20): with O-phospho-L-serine at 141, O-phospho-L-threonine at 402
  p-S141,T402-PAK2 (SKM1): with O-phospho-L-serine at 141, O-phospho-L-threonine at 402
  p-S154,T436-PAK3 (STE20): with O-phospho-L-serine at 154, O-phospho-L-threonine at 436
Evidence (PubMed): 16204230, 10975528, 11278486, 21098037, 11804587
Follows, from another pathway: RAC1 and CDC42 activate PAK1; RAC1 and CDC42 activate PAK2; RAC1 and CDC42 activate PAK3
Leads to: step 5
Leads on, in another pathway, to: PAK2 phosphorylates myosin regulatory light chain (MRLC)

Step 4. Activation of PAKs by RAC1 and CDC42
Reaction: PAK1,2,3 dimer [cytosol] + Active RAC1/CDC42 [plasma membrane] → PAK1,2,3:CDC42:GTP, RAC1:GTP [plasma membrane] + PAK1,2,3 [cytosol]
Where:
  PAK1,2,3 dimer = any of PAK1 dimer, PAK2 dimer, PAK3 dimer
  PAK1 dimer = complex of 2 Homologues of PAK1
  PAK2 dimer = complex of 2 Homologues of PAK2
  PAK3 dimer = complex of 2 PAK3 (STE20)
  PAK1,2,3:CDC42:GTP, RAC1:GTP = complex of PAK1,2,3, Active RAC1/CDC42
  PAK1,2,3 = any of Homologues of PAK1, Homologues of PAK2, PAK3 (STE20)
Evidence (PubMed): 10470034, 19513348, 10975528, 9535855, 7559638, 8107774, 11804587

Step 5. PAK1,2,3 phosphorylates MAPK6,4
Reaction: MAPK6,4 + ATP → p-S MAPK6,4 + ADP
Compartment: cytosol
Catalysed by: p-S,T-PAK1,2,3, protein serine/threonine kinase activity (EC 2.7.11.-)
Where:
  MAPK6,4 = any of Homologues of MAPK4, Homologues of MAPK6
  Homologues of MAPK4 = any of MAPK4 (SMK1), MAPK4 (SLT2)
  p-S MAPK6,4 = any of Homologues of p-S186 MAPK4, Homologues of p-S189 MAPK6
  Homologues of p-S186 MAPK4 = any of p-S186 MAPK4 (SMK1), p-S186 MAPK4 (SLT2)
  p-S186 MAPK4 (SMK1): with O-phospho-L-serine at 186
  p-S186 MAPK4 (SLT2): with O-phospho-L-serine at 186
  Homologues of p-S189 MAPK6 = any of p-S189 MAPK6 (SMK1), p-S189 MAPK6 (SLT2)
  p-S189 MAPK6 (SMK1): with O-phospho-L-serine at 189
  p-S189 MAPK6 (SLT2): with O-phospho-L-serine at 189
Evidence (PubMed): 17161475, 21177870, 18720373, 21317288, 21372320, 18248330

Step 6. MAPK4,6 translocate to nucleus
Reaction: MAPK4,6 [cytosol] → MAPK4,6 [nucleoplasm]
Where:
  MAPK4,6 = any of MAPK6,4, p-S MAPK6,4
Evidence (PubMed): 12915405, 16971392

Step 7. MAPK4,6 translocate to the cytoplasm
Reaction: MAPK4,6 [nucleoplasm] → MAPK4,6 [cytosol]
Activated by: CRM1 [nucleoplasm]
Evidence (PubMed): 12915405, 16971392

Participating genes (9): CDC14, CDC42, CLA4, CRM1, RHO5, SKM1, SLT2, SMK1, STE20

Pathway: MAPK6/MAPK4 signaling
Reactome R-SCE-5687128

Parent pathway: MAPK family signaling cascades

Evidence (PubMed): 12808096, 17947239, 21372320, 18248330, 22505454, 22800433, 19166925, 20849292, 18593949, 21329875, 17161475, 15226418, 18644862, 21177870, 18720373